Mannose degradation

Organism: Ananas comosus
Source: Plant Reactome R-ACO-1119595; GO: mannose catabolic process (GO:0019309)

Inferred computationally, by protein orthology, from the curated rice pathway; names of forms and residue numbers follow that pathway's proteins.

Parent pathway: Carbohydrate metabolism

Steps:

Reaction 1: Mannokinase
Man + ATP -> Man6P + ADP
Takes place in: cytosol
Enzyme or catalyst: Aco006314.1.path1, mannokinase activity (EC 2.7.1.7)
Where:
  Man = D-mannopyranose
  Man6P = D-mannopyranose 6-phosphate(2-)
Leads on, in another pathway, to: Conversion of M6P to M1P (in GDP-mannose metabolism)

Members (1): Aco006314.1.path1